One subsystem of AGORA2 Clostridium disporicum 2789STDY5608827, a genome-scale metabolic model of Clostridium disporicum 2789STDY5608827, version 2.01: 16 reactions and 18 genes.

1. Amylomaltase (maltotriose), EC 2.4.1.25
   Maltose + maltotriose -> D-glucose + Maltotetraose  (cytosol)
   Genes: ARA36_RS07215

2. beta-glucosidase (methyl-alpha-D-glucoside), EC 3.2.1.21
   H2O + alpha-Methyl-D-glucoside <-> D-glucose + methanol  (cytosol)
   Genes: ARA36_RS11265 or ARA36_RS04825 or ARA36_RS05695

3. beta-glucosidase, EC 3.2.1.21
   H2O + beta-Methylglucoside <-> D-glucose + methanol  (cytosol)
   Genes: ARA36_RS04825 or ARA36_RS11265 or ARA36_RS05695

4. Amylomaltase (maltotetraose), EC 2.4.1.25
   Maltose + Maltotetraose -> D-glucose + maltopentaose  (cytosol)
   Genes: ARA36_RS07215

5. Amylomaltase (maltopentaose), EC 2.4.1.25
   Maltose + maltopentaose -> D-glucose + Maltohexaose  (cytosol)
   Genes: ARA36_RS07215

6. Amylomaltase (maltohexaose), EC 2.4.1.25
   Maltose + Maltohexaose -> D-glucose + maltoheptaose  (cytosol)
   Genes: ARA36_RS07215

7. Alpha-Amylase, Extracellular (Strch1 -> Strch2)
   8 H2O + starch, structure 1 (1,6-{7[1,4-Glc], 4[1,4-Glc]}) -> 8 D-glucose + starch, structure 2 (1,6-{2[1,4-Glc], [1,4-Glc]})  (extracellular space)

8. Oligo-1, 6-Glucosidase (Strch2 ->Strch3), Extracellular
   H2O + starch, structure 2 (1,6-{2[1,4-Glc], [1,4-Glc]}) -> D-glucose + Maltose  (extracellular space)

9. 1,4-beta-D-Glucan glucohydrolase, EC 3.2.1.21
   cellobiose + H2O -> 2 D-glucose  (cytosol)
   Genes: ARA36_RS11265 or ARA36_RS04825 or ARA36_RS05695

10. beta-fructofuranosidase, EC 3.2.1.26
   H2O + Sucrose 6-phosphate -> D-Fructose + D-Glucose 6-phosphate  (cytosol)
   Genes: ARA36_RS05525 or ARA36_RS11365 or ARA36_RS09305

11. glycogen synthase (ADPGlc), EC 2.4.1.21
   ADP alpha-D-glucoside(2-) -> ADP + Glycogen + H+  (cytosol)
   Genes: ARA36_RS16640 or ARA36_RS07875

12. glycogen phosphorylase
   Glycogen + phosphate -> D-Glucose 1-phosphate  (cytosol)
   Genes: ARA36_RS03475 or ARA36_RS16635

13. Alpha-Glucosidase, EC 3.2.1.20
   H2O + Maltose -> 2 D-glucose  (cytosol)
   Genes: (ARA36_RS04430 or ARA36_RS05320 or ARA36_RS16525) or (ARA36_RS04615 or ARA36_RS13275)

14. maltose-6-phosphate hydrolase, EC 3.2.1.122
   H2O + Maltose 6-phosphate -> D-Glucose 6-phosphate + D-glucose  (cytosol)

15. maltose O-acetyltransferase, EC 2.3.1.79
   Acetyl-CoA + Maltose <-> Acetyl-maltose + CoA  (cytosol)
   Genes: ARA36_RS04785

16. trehalose-6-phosphate hydrolase, EC 3.2.1.93
   H2O + alpha,alpha-Trehalose 6-phosphate -> D-Glucose 6-phosphate + D-glucose  (cytosol)
   Genes: ARA36_RS09060

Genes: ARA36_RS07215, ARA36_RS11265, ARA36_RS04825, ARA36_RS05695, ARA36_RS05525, ARA36_RS11365, ARA36_RS09305, ARA36_RS03475, ARA36_RS16635, ARA36_RS16640, ARA36_RS07875, ARA36_RS04430, ARA36_RS05320, ARA36_RS16525, ARA36_RS04615, ARA36_RS13275, ARA36_RS04785, ARA36_RS09060

Subsystem: Starch and sucrose metabolism